Glutathione biosynthesis in Halioglobus maricola

Class: Sulfur metabolism. Proteins placed by automatic annotation (unreviewed entries).

Sub-pathway: glutathione from L-cysteine and L-glutamate
Step 1 of 2: glutamate--cysteine ligase (EC 6.3.2.2). Genes: gshA (EY643_15690, A0A5P9NND2)
  L-cysteine + L-glutamate + ATP = gamma-L-glutamyl-L-cysteine + ADP + phosphate + H(+) [RHEA:13285]
Step 2 of 2: glutathione synthase (EC 6.3.2.3). Genes: gshB (EY643_19050, A0A5P9NP45)
  gamma-L-glutamyl-L-cysteine + glycine + ATP = glutathione + ADP + phosphate + H(+) [RHEA:13557]
